Carbohydrate metabolism > fermentation > acetic acid biosynthesis > alcohol dehydrogenase (ADH)
Zea mays, MapMan bin assignment (PLAZA 5.0)

Identifier: 3.11.1.2
Parent bin: Carbohydrate metabolism > fermentation > acetic acid biosynthesis

Genes assigned to this bin (2):
- LOC542363 (alcohol dehydrogenase 1)
- LOC542364 (alcohol dehydrogenase 2)
